Butanoate metabolism - Teleopsis dalmanni (Malaysian stalk-eyed fly)
KEGG pathway tda00650
Organism: Teleopsis dalmanni (Malaysian stalk-eyed fly) (Eukaryotes > Animals > Insects > Diptera)
Derived from the reference map by orthology, which does not show that the pathway is active here.
Class: Metabolism > Carbohydrate metabolism

GABA (gamma-Aminobutyrate) shunt (module M00027, complete in this genome):
Step 1: L-Glutamate => 4-Aminobutanoate. L-Glutamate <=> 4-Aminobutanoate + CO2 (R00261, EC 4.1.1.15). Catalysed by glutamate decarboxylase: Gad1 (119667902).
Step 2: 4-Aminobutanoate <=> Succinate semialdehyde. 4-Aminobutanoate + 2-Oxoglutarate <=> Succinate semialdehyde + L-Glutamate (R01648, EC 2.6.1.19). Catalysed by 4-aminobutyrate aminotransferase / (S)-3-amino-2-methylpropionate transaminase: Gabat (119669950).
Step 3: Succinate semialdehyde => Succinate. Succinate semialdehyde + NAD+ + H2O <=> Succinate + NADH + H+ (R00713, EC 1.2.1.24). Catalysed by succinate-semialdehyde dehydrogenase: 119681198, 119682183.

Ketone body biosynthesis, acetyl-CoA => acetoacetate/3-hydroxybutyrate/acetone (module M00088, partly present):
Step 1: Acetyl-CoA <=> Acetoacetyl-CoA. 2 Acetyl-CoA <=> CoA + Acetoacetyl-CoA (R00238, EC 2.3.1.9). Catalysed by acetyl-CoA C-acetyltransferase: Acat1 (119671519), Acat2 (119671826).
Step 2: Acetoacetyl-CoA + Acetyl-CoA => (S)-3-Hydroxy-3-methylglutaryl-CoA. (S)-3-Hydroxy-3-methylglutaryl-CoA + CoA <=> Acetyl-CoA + H2O + Acetoacetyl-CoA (R01978, EC 2.3.3.10). Catalysed by hydroxymethylglutaryl-CoA synthase: 119681695, 119681937.
Step 3: (S)-3-Hydroxy-3-methylglutaryl-CoA => Acetoacetate + Acetyl-CoA. (S)-3-Hydroxy-3-methylglutaryl-CoA <=> Acetyl-CoA + Acetoacetate (R01360, EC 4.1.3.4). Catalysed by hydroxymethylglutaryl-CoA lyase: 119687588.
Step 4: Acetoacetate <=> (R)-3-Hydroxybutanoate. (R)-3-Hydroxybutanoate + NAD+ <=> Acetoacetate + NADH + H+ (R01361, EC 1.1.1.30). Catalysed by 3-hydroxybutyrate dehydrogenase: 119669667.
Step 5: From the product of step 3: Acetoacetate => Acetone. Reaction R01366. No gene is listed for this step.

Further reactions:
- Acetoacetate <=> Acetoacetyl-CoA. Succinyl-CoA + Acetoacetate <=> Succinate + Acetoacetyl-CoA (R00410, EC 2.8.3.5). Catalysed by 3-oxoacid CoA-transferase: SCOT (119667258).
- Butanoyl-CoA => Crotonoyl-CoA. Butanoyl-CoA + FAD <=> FADH2 + Crotonoyl-CoA (R01175, EC 1.3.8.1). Catalysed by butyryl-CoA dehydrogenase: 119663168, 119664942, 119665022, 119677253, 119682762, 119685838, 119690049.
- Crotonoyl-CoA <=> (S)-3-Hydroxybutanoyl-CoA. (S)-3-Hydroxybutanoyl-CoA <=> Crotonoyl-CoA + H2O (R03026, EC 4.2.1.17). Catalysed by enoyl-CoA hydratase: 119667479, 119683601, 119684321; enoyl-CoA hydratase / long-chain 3-hydroxyacyl-CoA dehydrogenase: Mtpalpha (119672112).
- 2-Oxoglutarate => 2-Hydroxyglutarate. 2-Hydroxyglutarate + FAD <=> 2-Oxoglutarate + FADH2 (R03534, EC 1.1.99.2). Catalysed by 2-hydroxyglutarate dehydrogenase: L2HGDH (119689096).

Modules complete in this genome:
- GABA (gamma-Aminobutyrate) shunt (M00027)
